Biotin biosynthesis in Clostridium fessum

Class: Cofactor biosynthesis. Proteins placed by automatic annotation (unreviewed entries).

Sub-pathway: 7,8-diaminononanoate from 8-amino-7-oxononanoate (SAM route)
Step 1 of 1: adenosylmethionine--8-amino-7-oxononanoate transaminase (EC 2.6.1.62). Genes: bioA (C7U56_09785, A0A2T3FNI5)
  (8S)-8-amino-7-oxononanoate + S-adenosyl-L-methionine = S-adenosyl-4-methylsulfanyl-2-oxobutanoate + (7R,8S)-7,8-diammoniononanoate [RHEA:16861]

Sub-pathway: biotin from 7,8-diaminononanoate
Step 1 of 2: dethiobiotin synthase (EC 6.3.3.3). Genes: bioD (C7U56_09790, A0A2T3FNJ9)
  (7R,8S)-7,8-diammoniononanoate + CO2 + ATP = (4R,5S)-dethiobiotin + ADP + phosphate + 3 H(+) [RHEA:15805]
  (7R,8S)-8-amino-7-(carboxyamino)nonanoate + ATP = (4R,5S)-dethiobiotin + ADP + phosphate + H(+) [RHEA:63684]
Step 2 of 2: biotin synthase (EC 2.8.1.6). Genes: bioB (C7U56_14430, A0A2T3FKA6)
  (4R,5S)-dethiobiotin + (sulfur carrier)-SH + 2 reduced [2Fe-2S]-[ferredoxin] + 2 S-adenosyl-L-methionine = (sulfur carrier)-H + biotin + 2 5'-deoxyadenosine + 2 L-methionine + 2 oxidized [2Fe-2S]-[ferredoxin] [RHEA:22060]
